Organism: Nitratiruptor SB155-2, genome GCF_000010325.1 (Campylobacterota); 11 of 11 orthologous groups of one pathway present.

- MurA, UDP-N-acetylglucosamine enolpyruvyl transferase (COG0766; EC 2.5.1.7): NIS_RS05170 (WP_012082330.1, 420 aa)
  phosphoenolpyruvate + UDP-N-acetyl-alpha-D-glucosamine = UDP-N-acetyl-3-O-(1-carboxyvinyl)-alpha-D-glucosamine + phosphate
- MurB, UDP-N-acetylmuramate dehydrogenase (COG0812; 1.3.1.98): NIS_RS08830 (WP_012083030.1, 257 aa)
  UDP-N-acetyl-alpha-D-muramate + NADP(+) = UDP-N-acetyl-3-O-(1-carboxyvinyl)-alpha-D-glucosamine + NADPH + H(+)
- MurC, UDP-N-acetylmuramate-alanine ligase (COG0773; EC 6.3.2.8): NIS_RS06780 (WP_012082637.1, 436 aa)
  UDP-N-acetyl-alpha-D-muramate + L-alanine + ATP = UDP-N-acetyl-alpha-D-muramoyl-L-alanine + ADP + phosphate + H(+)
- MurD, UDP-N-acetylmuramoylalanine-D-glutamate ligase (COG0771; EC 6.3.2.9): NIS_RS01705 (WP_012081688.1, 394 aa)
  UDP-N-acetyl-alpha-D-muramoyl-L-alanine + D-glutamate + ATP = UDP-N-acetyl-alpha-D-muramoyl-L-alanyl-D-glutamate + ADP + phosphate + H(+)
- MurE, UDP-N-acetylmuramyl tripeptide synthase (COG0769; EC 6.3.2.13): NIS_RS01375 (WP_012081630.1, 430 aa)
  UDP-N-acetyl-alpha-D-muramoyl-L-alanyl-D-glutamate + meso-2,6-diaminopimelate + ATP = UDP-N-acetyl-alpha-D-muramoyl-L-alanyl-gamma-D-glutamyl-meso-2,6-diaminopimelate + ADP + phosphate + H(+)
- MurF, UDP-N-acetylmuramyl pentapeptide synthase (COG0770; EC 6.3.2.10): NIS_RS05870 (WP_012082465.1, 474 aa)
  UDP-N-acetyl-alpha-D-muramoyl-L-alanyl-gamma-D-glutamyl-L-lysine + D-alanyl-D-alanine + ATP = UDP-N-acetyl-alpha-D-muramoyl-L-alanyl-gamma-D-glutamyl-L-lysyl-D-alanyl-D-alanine + ADP + phosphate + H(+)
- Rfe, UDP-N-acetylmuramyl pentapeptide phosphotransferase/UDP-N-acetylglucosamine-1-phosphate transferase (COG0472; EC 2.7.8.13): NIS_RS01710 (WP_012081689.1, 354 aa)
  UDP-N-acetyl-alpha-D-muramoyl-L-alanyl-gamma-D-glutamyl-L-lysyl-D-alanyl-D-alanine + di-trans,octa-cis-undecaprenyl phosphate = Mur2Ac(oyl-L-Ala-gamma-D-Glu-L-Lys-D-Ala-D-Ala)-di-trans,octa-cis-undecaprenyl diphosphate + UMP
- MurG, UDP-N-acetylglucosamine:LPS N-acetylglucosamine transferase (COG0707; EC 2.4.1.227): NIS_RS08160 (WP_012082901.1, 333 aa)
  Mur2Ac(oyl-L-Ala-gamma-D-Glu-L-Lys-D-Ala-D-Ala)-di-trans,octa-cis-undecaprenyl diphosphate + UDP-N-acetyl-alpha-D-glucosamine = beta-D-GlcNAc-(1->4)-Mur2Ac(oyl-L-Ala-gamma-D-Glu-L-Lys-D-Ala-D-Ala)-di-trans,octa-cis-undecaprenyl diphosphate + UDP + H(+)
- MurI, Glutamate racemase (COG0796; EC 5.1.1.3): NIS_RS07780 (WP_012082826.1, 253 aa)
  L-glutamate = D-glutamate
- DdlA, D-alanine-D-alanine ligase (COG1181; EC 6.3.2.4): NIS_RS05895 (WP_012082469.1, 342 aa)
  2 D-alanine + ATP = D-alanyl-D-alanine + ADP + phosphate + H(+)
- Alr, Alanine racemase (COG0787; EC 5.1.1.1): NIS_RS01925 (WP_012081732.1, 332 aa)
  L-alanine = D-alanine

Pathway or system: Mureine biosynthesis.
